# External stimuli response > pathogen > effector-triggered immunity (ETI) network > TNL-mediated effector-triggered immunity

Organism: Brassica rapa
Source: MapMan bin assignment (PLAZA 5.0)

External stimuli response > pathogen > effector-triggered immunity (ETI) network > TNL-mediated effector-triggered immunity > effector receptor (NLR) (98):
BraA10t44216Z BraA08t33427Z BraA09t39920Z BraA09t37038Z BraA02t08743Z BraA06t24502Z BraA02t08357Z BraA03t12600Z BraA09t37166Z BraA03t09831Z BraA03t14278Z BraA09t37170Z BraA09t41402Z BraA08t34161Z BraA03t13633Z BraA07t30787Z BraA09t37029Z BraA01t04538Z BraA09t37668Z BraA06t23846Z BraA09t37766Z BraA09t37839Z BraA04t16918Z BraA09t37838Z BraA02t07922Z
BraA09t39555Z BraA03t14538Z BraA03t10313Z BraA09t37177Z BraA09t37761Z BraA03t10199Z BraA02t08740Z BraA08t34295Z BraA02t06874Z BraA04t16311Z BraA02t05442Z BraA02t05419Z BraA07t29772Z BraA09t37504Z BraA01t04556Z BraA09t37164Z BraA06t27551Z BraA04t17129Z BraA02t05106Z BraA09t37840Z BraA02t05418Z BraA02t08018Z BraA02t05446Z BraA02t05420Z BraA02t08057Z
BraA05t23061Z BraA08t34712Z BraA07t31945Z BraA10t44142Z BraA08t34101Z BraA02t08019Z BraA10t44181Z BraA03t12147Z BraA03t14112Z BraA03t12663Z BraA02t07929Z BraA07t31450Z BraA09t39556Z BraA09t38283Z BraA07t31452Z BraA08t35013Z BraA04t17104Z BraA04t17540Z BraA09t37165Z BraA04t17974Z BraA02t08361Z BraA02t05487Z BraA09t37169Z BraA08t33535Z BraA09t37266Z
BraA01t04288Z BraA04t17102Z BraA03t12619Z BraA10t45092Z BraA02t08533Z BraA02t05403Z BraA09t37750Z BraA03t14383Z BraA08t33450Z BraA03t10209Z BraA07t30645Z BraA03t14380Z BraA09t37163Z BraA07t31451Z BraA09t37410Z BraA05t20554Z BraA08t33534Z BraA09t37837Z BraA09t37390Z BraA03t09883Z BraA03t10201Z BraA01t02286Z BraA06t24381Z

External stimuli response > pathogen > effector-triggered immunity (ETI) network > TNL-mediated effector-triggered immunity > regulatory protein (ADR) (2):
- BraA01t00475Z
- BraA08t33720Z

External stimuli response > pathogen > effector-triggered immunity (ETI) network > TNL-mediated effector-triggered immunity > regulatory protein (NRG) (5):
- BraA06t26585Z
- BraA02t08859Z
- BraA07t29427Z
- BraA09t36616Z
- BraA09t36615Z

Identifier: 26.9.2.1
Parent bin: External stimuli response > pathogen > effector-triggered immunity (ETI) network
Child terms with annotated genes: External stimuli response > pathogen > effector-triggered immunity (ETI) network > TNL-mediated effector-triggered immunity > effector receptor (NLR) (98); External stimuli response > pathogen > effector-triggered immunity (ETI) network > TNL-mediated effector-triggered immunity > regulatory protein (ADR) (2); External stimuli response > pathogen > effector-triggered immunity (ETI) network > TNL-mediated effector-triggered immunity > regulatory protein (NRG) (5)
